# Cell cycle organisation > DNA replication > maturation > flap structure-specific endonuclease (FEN1)

Organism: Eragrostis curvula
Source: MapMan bin assignment (PLAZA 5.0)

Genes assigned to this bin (4):
EJB05_50044, EJB05_03735, EJB05_36632, EJB05_03312

Identifier: 13.2.4.2
Parent bin: Cell cycle organisation > DNA replication > maturation
